# ABC transporters - Ramlibacter tataouinensis
KEGG pathway rta02010
Organism: Ramlibacter tataouinensis (Prokaryotes > Bacteria > Betaproteobacteria > Ramlibacter)
Derived from the reference map by orthology, which does not show that the pathway is active here.
Class: Environmental Information Processing > Membrane transport

The ATP-binding cassette (ABC) transporters form one of the largest known protein families, and are widespread in bacteria, archaea, and eukaryotes. They couple ATP hydrolysis to active transport of a wide variety of substrates such as ions, sugars, lipids, sterols, peptides, proteins, and drugs. The structure of a prokaryotic ABC transporter usually consists of three components; typically two integral membrane proteins each having six transmembrane segments, two peripheral proteins that bind and hydrolyze ATP, and a periplasmic (or lipoprotein) substrate-binding protein. Many of the genes for the three components form operons as in fact observed in many bacterial and archaeal genomes. On the other hand, in a typical eukaryotic ABC transporter, the membrane spanning protein and the ATP-binding protein are fused, forming a multi-domain protein with the membrane-spanning domain (MSD) and the nucleotide-binding domain (NBD).

Interactions and regulation (reference wiring, genes placed by orthology):
- Sulfate/Thiosulfate is linked to the complex of Rta_20480 [cysA] + Rta_20490 [cysW] + Rta_20500 [cysU] + Rta_20510 [cysP] (relation type not given).
- Orthophosphate is linked to the complex of Rta_23500 [pstB] + Rta_23510 [pstA] + Rta_23520 [pstC] + Rta_23530 [pstS] (relation type not given).
- Tungstate is linked to the complex of Rta_13240 [tupC] + Rta_13230 [tupB] + Rta_13250 [tupA] (relation type not given).
- Nitrate/Nitrite/Cyanate is linked to the complex of Rta_26590 [nrtC] + Rta_26580 [nrtB] + Rta_26570 [nrtA] (relation type not given).
- Orthophosphoric monoester is linked to the complex of Rta_22550 [phnC]/Rta_33560 [phnC] + Rta_22530 [phnE]/Rta_33540 [phnE]/Rta_33550 [phnE] + Rta_22540 [phnD]/Rta_33570 [phnD] (relation type not given).
- Lipopolysaccharide is linked to the complex of Rta_08730 [wzt]/Rta_08880 [wzt] + Rta_08720 [wzm]/Rta_08890 [wzm] (relation type not given).
- Alkanesulfonate is linked to Rta_23260 [ssuA] (relation type not given).
- L-Glutamate/L-Aspartate is linked to the complex of Rta_09400 [gltL] + Rta_09380 [gltJ] + Rta_09390 [gltK] + Rta_05330 [gltI]/Rta_09370 [gltI] (relation type not given).
- Lipo-oligosaccharide is linked to the complex of Rta_34640 [nodI] + Rta_34650 [nodJ] (relation type not given).
- Fe3+ is linked to the complex of afuC/Rta_34050 [afuC] + Rta_15870 [afuB]/Rta_34040 [afuB] + Rta_15860 [afuA]/Rta_24660 [afuA] (relation type not given).
- Molybdate is linked to the complex of Rta_13300 [modC] + Rta_13310 [modB] + Rta_13320 [modA]/Rta_24810 [modA]/Rta_34800 [modA] (relation type not given).
- Lipoprotein is linked to the complex of Rta_32040 [lolD] + Rta_32050 [lolC_E_F] (relation type not given).
- Lipopolysaccharide is linked to the complex of Rta_02820 [lptB] + Rta_19400 [lptG] + Rta_19410 [lptF] (relation type not given).
- Maltose/Maltodextrin is linked to Rta_29980 [malK] (relation type not given).
- Galactose oligosaccharide/Cyclomaltodextrin/Maltodextrin is linked to Rta_29980 [malK] (relation type not given).
- L-Valine/L-Leucine/L-Isoleucine is linked to the complex of livF group (livF, Rta_07590 [livF], Rta_10070 [livF], Rta_12230 [livF], Rta_22390 [livF], Rta_31580 [livF], Rta_34980 [livF]) + Rta_07580 [livG] group (Rta_07580 [livG], Rta_10080 [livG], Rta_12240 [livG], Rta_15640 [livG], Rta_18500 [livG], Rta_20080 [livG], Rta_22380 [livG], Rta_31590 [livG], Rta_34940 [livG]) + Rta_07610 [livM] group (Rta_07610 [livM], Rta_10040 [livM], Rta_12250 [livM], Rta_15670 [livM], Rta_18510 [livM], Rta_20090 [livM], Rta_22370 [livM], Rta_31600 [livM], Rta_34960 [livM]) + Rta_07600 [livH] group (Rta_07600 [livH], Rta_10050 [livH], Rta_12260 [livH], Rta_15660 [livH], Rta_18520 [livH], Rta_20100 [livH], Rta_22360 [livH], Rta_31610 [livH], Rta_34950 [livH]) + Rta_07550 [livK] group (Rta_07550 [livK], Rta_10060 [livK], Rta_12220 [livK], Rta_15620 [livK], Rta_18530 [livK], Rta_19450 [livK], Rta_20110 [livK], Rta_22350 [livK], Rta_22850 [livK], Rta_26520 [livK], Rta_34970 [livK]) (relation type not given).
- Melibiose/Raffinose/Isomaltotriose is linked to the complex of Rta_30000 [msmG] + Rta_30010 [msmF] + Rta_30020 [msmE] (relation type not given).
- Mannitol/D-Sorbitol is linked to Rta_29980 [malK] (relation type not given).
- Urea is linked to the complex of Rta_32750 [urtE] + Rta_32760 [urtD] + Rta_32770 [urtC] + Rta_32780 [urtB] + Rta_32790 [urtA] (relation type not given).
- alpha,alpha-Trehalose/Maltose is linked to Rta_29980 [malK] (relation type not given).
- Phospholipid is linked to the complex of Rta_03010 [mlaF]/Rta_08120 [mlaF] + Rta_03000 [mlaE]/Rta_08130 [mlaE]/Rta_34590 [mlaE] + Rta_08160 [mlaC] + Rta_03020 [mlaD]/Rta_08140 [mlaD]/Rta_34580 [mlaD] + Rta_08170 [mlaB] (relation type not given).
- Adenosine/Inosine/Uridine is linked to the complex of Rta_21290 [bmpA]/Rta_32220 [bmpA]/Rta_32340 [bmpA] + Rta_21320 [nupC]/Rta_32350 [nupC] + Rta_21300 [nupA]/Rta_32370 [nupA] + Rta_21310 [nupB]/Rta_32360 [nupB] (relation type not given).
- AI-2/D-Ribose/D-Xylose is linked to the complex of Rta_07280 [rbsA] + Rta_07290 [rbsC] + Rta_07300 [rbsB] (relation type not given).
- D-Galactofuranose is linked to the complex of Rta_17690 [ytfQ] + pstS + Rta_17660 [ytfT]/Rta_17670 [ytfT] (relation type not given).
- sn-Glycerol 3-phosphate is linked to the complex of Rta_31300 [ugpC] + Rta_31290 [ugpE] + Rta_31280 [ugpA] + Rta_31270 [ugpB] (relation type not given).
- Glycerol is linked to the complex of Rta_04530 [glpS] + Rta_04500 [glpQ] + Rta_04510 [glpP] + Rta_04480 [glpV] + Rta_04520 [glpT] (relation type not given).

Genes:
- Rta_20510: candidate ABC type sulfate transport systems, periplasmic component [K02048]
- Rta_22570: candidate ABC type sulfate transport systems, periplasmic component [K23163]
- Rta_20500: candidate ABC type sulfate transport systems, permease component [K02046]
- Rta_20490: candidate ABC type sulfate transport systems, permease component [K02047]
- Rta_20480: candidate ABC type sulfate/molybdate transport systems, ATP-binding component [K02045; EC 7.3.2.3]
- Rta_13250: candidate ABC transporter probably involved in tungstate transport, periplasmic component [K05772]
- Rta_13230: candidate ABC transporter probably involved in tungstate transport, permease component [K05773]
- Rta_13240: candidate ABC transporter probably involved in tungstate transport, ATP-binding component [K06857; EC 7.3.2.6]
- Rta_26570: candidate ABC transporter probably involved in nitrate transport, periplasmic component [K15576]
- Rta_26580: candidate ABC transporter probably involved in nitrate transport, permease component [K15577]
- Rta_26590: candidate ABC transporter probably involved in nitrate transport, ATP-binding component [K15578; EC 7.3.2.4]
- Rta_23260: candidate ABC type nitrate/sulfonate/bicarbonate transport system, periplasmic component [K15553]
- Rta_13320: candidate ABC type molybdate transport system, periplasmic component [K02020]
- Rta_24810: periplasmic component of an ABC type molybdate transport system-like protein [K02020]
- Rta_34800: periplasmic component of an ABC type molybdate transport system-like protein [K02020]
- Rta_13310: candidate ABC type molybdate transport system, permease component [K02018]
- Rta_13300: candidate ABC type molybdate transport system, ATP-binding component [K02017; EC 7.3.2.5]
- Rta_15860: candidate ABC type Fe3+ transport system, periplasmic component [K02012]
- Rta_24660: candidate ABC type Fe3+ transport system [K02012]
- Rta_15870: candidate ABC type Fe3+ transport system, permease component with duplicated domains [K02011]
- Rta_34040: candidate ABC type Fe3+ transport system, permease component with duplicated domains [K02011]
- afuC (Rta_15880): candidate ABC transporter, ATP-binding component probably involved in an Fe3+ transport system [K02010; EC 7.2.2.7]
- Rta_34050: candidate ABC transporter, ATP-binding component probably involved in an Fe3+ transport system [K02010; EC 7.2.2.7]
- Rta_29980: candidate ABC type sugar transport system, ATP-binding component [K10111; EC 7.5.2.-]
- Rta_30020: candidate ABC type sugar transport system, periplasmic component [K10117]
- Rta_30010: candidate ABC type sugar transport system, permease component [K10118]
- Rta_30000: candidate ABC type sugar transport system, permease component [K10119]
- Rta_08160: Conserved hypothetical protein [K07323]
- Rta_03020: ABC transporter periplasmic component-like protein [K02067]
- Rta_08140: ABC transporter periplasmic component-like protein [K02067]
- Rta_34580: hypothetical protein [K02067]
- Rta_03000: candidate ABC transporter, permease component [K02066]
- Rta_08130: candidate ABC transporter, ATP-binding component [K02066]
- Rta_34590: candidate membrane protein [K02066]
- Rta_08170: Hypothetical protein [K07122]
- Rta_03010: candidate ABC transporter, ATP-binding component [K02065]
- Rta_08120: candidate ABC transporter, permease component [K02065]
- Rta_21290: candidate Uncharacterized ABC type transport system, periplasmic component [K07335]
- Rta_32220: candidate Uncharacterized ABC type transport system, periplasmic component [K07335]
- Rta_32340: candidate Uncharacterized ABC type transport system, periplasmic component [K07335]
- Rta_21310: candidate Uncharacterized ABC type transport system, permease component [K23535]
- Rta_32360: candidate Uncharacterized ABC type transport system, permease component [K23535]
- Rta_21320: candidate Uncharacterized ABC type transport system, permease component [K23536]
- Rta_32350: candidate Uncharacterized ABC type transport system, permease component [K23536]
- Rta_21300: candidate Uncharacterized ABC type transport system, ATP-binding component with duplicated domains [K23537]
- Rta_32370: candidate Uncharacterized ABC type transport system, ATP-binding component with duplicated domains [K23537]
- Rta_07300: candidate Ribose/xylose/arabinose/galactoside ABC type transport system, periplasmic component [K10439]
- Rta_07290: candidate Ribose/xylose/arabinose/galactoside ABC type transport system, permease component [K10440]
- Rta_07280: candidate Ribose/xylose/arabinose/galactoside ABC type transport system, ATP-binding component with duplicated domains [K10441; EC 7.5.2.7]
- Rta_17690: candidate Ribose/xylose/arabinose/galactoside ABC type transport systems, periplasmic component [K23508]
- Rta_17660: candidate Ribose/xylose/arabinose/galactoside ABC type transport systems, permease component [K23509]
- Rta_17670: candidate Ribose/xylose/arabinose/galactoside ABC type transport systems, permease component [K23509]
- pstS (Rta_17680): candidate Ribose/xylose/arabinose/galactoside ABC type transport systems, ATP-binding component with duplicated domains [K10820; EC 7.5.2.9]
- Rta_04480: candidate ABC transporter probably involved in sn-glycerol-3-phosphate transport, periplasmic component [K17321]
- Rta_04510: candidate ABC transporter probably involved in sn-glycerol-3-phosphate transport, permease component [K17322]
- Rta_04500: candidate ABC transporter probably involved in sn-glycerol-3-phosphate transport, permease component [K17323]
- Rta_04530: candidate ABC transporter probably involved in sn-glycerol-3-phosphate transport, ATP-binding component [K17324]
- Rta_04520: candidate ABC transporter probably involved in sn-glycerol-3-phosphate transport, ATP-binding component [K17325]
- Rta_31270: candidate ABC type sugar transport system, periplasmic component [K05813]
- Rta_31280: candidate ABC type sugar transport system, permease component [K05814]
- Rta_31290: candidate ABC type sugar transport system, permease component [K05815]
- Rta_31300: candidate ABC type sugar transport system, ATP-binding component [K05816; EC 7.6.2.10]
- Rta_23530: candidate ABC type phosphate transport system, periplasmic component [K02040]
- Rta_23520: candidate ABC type phosphate transport system, permease component [K02037]
- Rta_23510: candidate ABC type phosphate transport system, permease component [K02038]
- Rta_23500: candidate ABC type phosphate transport system, ATP-binding component [K02036; EC 7.3.2.1]
- Rta_22540: candidate ABC type phosphonate transport systems, periplasmic component [K02044]
- Rta_33570: candidate ABC type phosphate/phosphonate transport systems, periplasmic component [K02044]
- Rta_22530: candidate ABC type phosphonate transport systems, permease component [K02042]
- Rta_33540: candidate ABC type phosphate/phosphonate transport systems, permease component [K02042]
- Rta_33550: candidate ABC type phosphate/phosphonate transport systems, permease component [K02042]
- Rta_22550: candidate ABC type phosphonate transport systems, ATP-binding component [K02041; EC 7.3.2.2]
- Rta_33560: candidate ABC type phosphate/phosphonate transport systems, ATP-binding component [K02041; EC 7.3.2.2]
- Rta_05330: candidate ABC type amino acid transport system, periplasmic component [K10001]
- Rta_09370: candidate ABC type amino acid transport system, periplasmic component [K10001]
- Rta_09390: candidate ABC type amino acid transport system, permease component [K10002]
- Rta_09380: candidate ABC type amino acid transport system, permease component [K10003]
- Rta_09400: candidate ABC type amino acid transport system, ATP-binding component [K10004; EC 7.4.2.1]
- Rta_07550: candidate ABC type branched chain amino acid transport system, periplasmic component [K01999]
- Rta_10060: candidate ABC type branched chain amino acid transport systems, periplasmic component [K01999]
- Rta_12220: candidate ABC type branched chain amino acid transport systems, periplasmic component [K01999]
- Rta_15620: candidate ABC type branched chain amino acid transport systems, periplasmic component [K01999]
- Rta_18530: candidate ABC type branched chain amino acid transport systems, periplasmic component [K01999]
- Rta_19450: candidate ABC type branched chain amino acid transport systems, periplasmic component [K01999]
- Rta_20110: candidate ABC type branched chain amino acid transport systems, periplasmic component [K01999]
- Rta_22350: candidate ABC type branched chain amino acid transport systems, periplasmic component [K01999]
- Rta_22850: hypothetical protein [K01999]
- Rta_26520: candidate ABC type branched chain amino acid transport systems, periplasmic component [K01999]
- Rta_34970: candidate ABC type branched chain amino acid transport systems, periplasmic component [K01999]
- Rta_07600: candidate ABC type branched chain amino acid transport system, permease component [K01997]
- Rta_10050: candidate ABC type branched chain amino acid transport systems, permease component [K01997]
- Rta_12260: candidate ABC type branched chain amino acid transport systems, permease component [K01997]
- Rta_15660: candidate ABC type branched chain amino acid transport systems, permease component [K01997]
- Rta_18520: candidate ABC type branched chain amino acid transport systems, permease component [K01997]
- Rta_20100: candidate ABC type branched chain amino acid transport systems, permease component [K01997]
- Rta_22360: candidate ABC type branched chain amino acid transport systems, permease component [K01997]
- Rta_31610: candidate ABC type branched chain amino acid transport systems, permease component [K01997]
- Rta_34950: candidate ABC type branched chain amino acid transport systems, permease component [K01997]
- Rta_07610: candidate ABC type branched chain amino acid transport system, permease component [K01998]
- Rta_10040: candidate ABC type branched chain amino acid transport systems, permease component [K01998]
- Rta_12250: candidate ABC type branched chain amino acid transport systems, permease component [K01998]
- Rta_15670: candidate ABC type branched chain amino acid transport systems, permease component [K01998]
- Rta_18510: candidate ABC type branched chain amino acid transport systems, permease component [K01998]
- Rta_20090: candidate ABC type branched chain amino acid transport systems, permease component [K01998]
- Rta_22370: candidate ABC type branched chain amino acid transport systems, permease component [K01998]
- Rta_31600: candidate ABC type branched chain amino acid transport systems, permease component [K01998]
- Rta_34960: candidate ABC type branched chain amino acid transport systems, permease component [K01998]
- Rta_07580: candidate ABC type branched chain amino acid transport system, ATP-binding component [K01995]
- Rta_10080: candidate ABC type branched chain amino acid transport systems, ATP-binding component [K01995]
- Rta_12240: candidate ABC type branched chain amino acid transport systems, ATP-binding component [K01995]
- Rta_15640: candidate ABC type branched chain amino acid transport systems, ATP-binding component [K01995]
- Rta_18500: candidate ABC type branched chain amino acid transport systems, ATP-binding component [K01995]
- Rta_20080: candidate ABC type branched chain amino acid transport systems, ATP-binding component [K01995]
- Rta_22380: candidate ABC type branched chain amino acid transport systems, ATP-binding component [K01995]
- Rta_31590: candidate ABC type branched chain amino acid transport systems, ATP-binding component [K01995]
- Rta_34940: candidate ABC type branched chain amino acid transport systems, ATP-binding component [K01995]
- Rta_07590: candidate ABC type branched chain amino acid transport system, ATP-binding component [K01996]
- Rta_10070: candidate ABC type branched chain amino acid transport systems, ATP-binding component [K01996]
- Rta_12230: candidate ABC type branched chain amino acid transport systems, ATP-binding component [K01996]
- livF (Rta_15650): candidate ABC type branched chain amino acid transport systems, ATP-binding component [K01996]
- livF (Rta_18490): candidate ABC type branched chain amino acid transport systems, ATP-binding component [K01996]
- livF (Rta_20075): Candidate ABC type branched chain amino acid transport systems, ATP-binding component [K01996]
- Rta_22390: candidate ABC type branched chain amino acid transport systems, ATP-binding component [K01996]
- Rta_31580: candidate ABC type branched chain amino acid transport systems, ATP-binding component [K01996]
- Rta_34980: candidate ABC type branched chain amino acid transport systems, ATP-binding component [K01996]
- Rta_32790: candidate ABC type branched chain amino acid transport systems, periplasmic component [K11959]
- Rta_32780: candidate ABC type branched chain amino acid transport systems, permease component [K11960]
- Rta_32770: candidate ABC type branched chain amino acid transport systems, permease component [K11961]
- Rta_32760: candidate ABC type branched chain amino acid transport systems, ATP-binding component [K11962]
- Rta_32750: candidate ABC type branched chain amino acid transport systems, ATP-binding component [K11963]
- Rta_19520: candidate ABC type oligopeptide transport system, periplasmic component [K13893]
- Rta_19530: candidate ABC type oligopeptide transport system, permease component [K13894]
- Rta_19540: candidate ABC type oligopeptide transport system, permease component [K13895]
- Rta_19550: candidate ABC type oligopeptide transport system, ATP-binding component with duplicated domains [K13896]
- Rta_08720: candidate ABC type polysaccharide/polyol phosphate export systems that might be involved in cell envelope biogenesis, permease component [K09690]
- Rta_08890: candidate ABC type polysaccharide/polyol phosphate export systems that might be involved in cell envelope biogenesis, permease component [K09690]
- Rta_08730: candidate ABC type polysaccharide/polyol phosphate export systems that might be involved in cell envelope biogenesis, ATP-binding component [K09691; EC 7.5.2.14]
- Rta_08880: candidate ABC type polysaccharide/polyol phosphate export systems that might be involved in cell envelope biogenesis, ATP-binding component [K09691; EC 7.5.2.14]
- Rta_34650: candidate ABC transporter, permease component probably involved in multidrug transport [K09694]
- Rta_34640: candidate ABC type multidrug transport system, ATP-binding component [K09695]
- Rta_32050: candidate ABC transporter, permease component [K09808]
- Rta_32040: candidate ABC transporter, ATP-binding component [K09810; EC 7.6.2.-]
- Rta_19410: candidate permease [K07091]
- Rta_19400: candidate membrane protein [K11720]
- Rta_02820: candidate ATP-binding component of an ABC transporter, unknown function [K06861; EC 7.5.2.5]
- Rta_21110: candidate ABC type multidrug transport system, ATP-binding and permease components [K11085; EC 7.5.2.6]
- Rta_27740: candidate ABC type bacteriocin/lantibiotic exporters, ATP-binding and permease domains [K11004]
- Rta_09310: candidate ABC type transport system involved in Fe S cluster assembly, permease and ATPase components [K24821]
- Rta_14870: candidate ABC type multidrug transport system, ATP-binding and permease components [K18893]
